Pyridoxal 5'-phosphate biosynthesis in Halobaculum gomorrense

Class: Cofactor biosynthesis. Proteins placed by automatic annotation (unreviewed entries).

Member: pyridoxal 5'-phosphate synthase (glutamine hydrolyzing) (EC 4.3.3.6). Genes: pdxS (SAMN05443636_2801, A0A1M5TPZ1)
  aldehydo-D-ribose 5-phosphate + D-glyceraldehyde 3-phosphate + L-glutamine = pyridoxal 5'-phosphate + L-glutamate + phosphate + 3 H2O + H(+) [RHEA:31507]
Member: pyridoxal 5'-phosphate synthase (glutamine hydrolyzing) (EC 4.3.3.6); glutaminase (EC 3.5.1.2). Genes: pdxT (SAMN05443636_0268, A0A1M5JVQ6)
  aldehydo-D-ribose 5-phosphate + D-glyceraldehyde 3-phosphate + L-glutamine = pyridoxal 5'-phosphate + L-glutamate + phosphate + 3 H2O + H(+) [RHEA:31507]
  L-glutamine + H2O = L-glutamate + NH4(+) [RHEA:15889]
